Purine metabolism in unclassified RF39 Mollicutes (metagenomic species pangenome msp_1233)
Subsystem of Gut microbiome atlas model msp_1233, a genome-scale metabolic model of unclassified RF39 Mollicutes (metagenomic species pangenome msp_1233). It holds 51 reactions.
The model file names no subsystems; reactions are grouped by the subsystem or pathway that their identifiers have in BiGG, VMH, KEGG or MetaCyc, so a group may be only a fragment of its pathway.

1. ATP pyrophosphate-lyase (cyclizing) (rxn00065), EC 4.6.1.1
   ATP → PPi + cAMP  (cytosol)

2. ATP:AMP phosphotransferase (rxn00097), EC 2.7.4.3
   ATP + AMP ⇌ 2 ADP  (cytosol)

3. AMP phosphoribohydrolase (rxn00131), EC 3.2.2.4
   H2O + AMP ⇌ ribose-5-phosphate + Adenine  (cytosol)

4. Adenosine ribohydrolase (rxn00927), EC 3.2.2.1, 3.2.2.7, 3.2.2.8
   H2O + Adenosine ⇌ D-Ribose + Adenine  (cytosol)

5. Guanosine ribohydrolase (rxn01226), EC 3.2.2.1, 3.2.2.8
   H2O + Guanosine ⇌ D-Ribose + Guanine  (cytosol)

6. Inosine ribohydrolase (rxn01299), EC 3.2.2.1, 3.2.2.2, 3.2.2.8
   H2O + Inosine ⇌ D-Ribose + HYXN  (cytosol)

7. Xanthosine ribohydrolase (rxn01545), EC 3.2.2.1, 3.2.2.8
   H2O + Xanthosine ⇌ D-Ribose + XAN  (cytosol)

8. XMP:pyrophosphate phosphoribosyltransferase (rxn01544), EC 2.4.2.22, 2.4.2.8
   PRPP + XAN → PPi + XMP  (cytosol)

9. IMP:NAD+ oxidoreductase (rxn00834), EC 1.1.1.205
   H2O + NAD + IMP ⇌ NADH + H+ + XMP  (cytosol)

10. Xanthosine-5'-phosphate:L-glutamine amido-ligase (AMP-forming) (rxn00917), EC 6.3.5.2
   H2O + ATP + L-Glutamine + XMP → PPi + AMP + L-Glutamate + H+ + GMP  (cytosol)

11. ATP:(d)GMP phosphotransferase (rxn00239), EC 2.7.4.8
   ATP + GMP ⇌ ADP + GDP  (cytosol)

12. Guanosine 5'-monophosphate phosphohydrolase (rxn00913), EC 3.1.3.5, 3.1.3.5
   H2O + GMP → Phosphate + H+ + Guanosine  (cytosol)

13. guanosine:orthophosphate ribosyltransferase (rxn01548), EC 2.4.2.1, 2.4.2.15
   Phosphate + H+ + Guanosine ⇌ Guanine + Ribose 1-phosphate  (cytosol)

14. GMP:pyrophosphate phosphoribosyltransferase (rxn00915), EC 2.4.2.7, 2.4.2.8, 2.4.2.22
   PRPP + Guanine → PPi + GMP  (cytosol)

15. Deoxyguanosine:orthophosphate ribosyltransferase (rxn01446), EC 2.4.2.1, 2.4.2.4
   Phosphate + H+ + Deoxyguanosine ⇌ Guanine + deoxyribose-1-phosphate  (cytosol)

16. Deoxyadenosine:orthophosphate ribosyltransferase (rxn01859), EC 2.4.2.1, 2.4.2.4
   Phosphate + H+ + Deoxyadenosine ⇌ Adenine + deoxyribose-1-phosphate  (cytosol)

17. Adenosine:orthophosphate ribosyltransferase (rxn01138), EC 2.4.2.1
   Phosphate + H+ + Adenosine ⇌ Adenine + Ribose 1-phosphate  (cytosol)

18. inosine:orthophosphate ribosyltransferase (rxn01358), EC 2.4.2.1, 2.4.2.15
   Phosphate + H+ + Inosine ⇌ HYXN + Ribose 1-phosphate  (cytosol)

19. IMP:pyrophosphate phosphoribosyltransferase (rxn00836), EC 2.4.2.8
   PRPP + HYXN → PPi + IMP  (cytosol)

20. Inosine 5'-monophosphate phosphohydrolase (rxn00831), EC 3.1.3.5, 3.1.3.5
   H2O + IMP → Phosphate + H+ + Inosine  (cytosol)

21. IMP 1,2-hydrolase (decyclizing) (rxn00832), EC 3.5.4.10
   H2O + IMP ⇌ FAICAR  (cytosol)

22. Deoxyinosine:orthophosphate ribosyltransferase (rxn01985), EC 2.4.2.1, 2.4.2.4
   Phosphate + H+ + Deoxyinosine ⇌ HYXN + deoxyribose-1-phosphate  (cytosol)

23. Xanthosine:orthophosphate ribosyltransferase (rxn01649), EC 2.4.2.1
   Phosphate + H+ + Xanthosine ⇌ XAN + Ribose 1-phosphate  (cytosol)

24. Xanthosine 5'-phosphate phosphohydrolase (rxn01961), EC 3.1.3.5, 3.1.3.5
   H2O + XMP → Phosphate + H+ + Xanthosine  (cytosol)

25. Adenosine 5'-monophosphate phosphohydrolase (rxn00132), EC 3.1.3.5, 3.1.3.5
   H2O + AMP → Phosphate + H+ + Adenosine  (cytosol)

26. Adenosine aminohydrolase (rxn01137), EC 3.5.4.4
   H2O + H+ + Adenosine → NH3 + Inosine  (cytosol)

27. Guanosine 5'-triphosphate pyrophosphohydrolase (rxn00301), EC 3.6.1.8, 3.6.1.19
   H2O + GTP → PPi + GMP  (cytosol)

28. ATP:GTP 3'-pyrophosphotransferase (rxn00303), EC 2.7.6.5
   ATP + GTP → AMP + Guanosine 5'-triphosphate,3'-diphosphate  (cytosol)

29. Guanosine 3'-diphosphate 5'-triphosphate 5'-phosphohydrolase (rxn02449), EC 3.6.1.11, 3.6.1.40
   H2O + Guanosine 5'-triphosphate,3'-diphosphate → Phosphate + H+ + Guanosine 3',5'-bis(diphosphate)  (cytosol)

30. GTP:pyruvate O2-phosphotransferase (rxn00304), EC 2.7.1.40
   GDP + Phosphoenolpyruvate → Pyruvate + GTP  (cytosol)

31. GTP pyrophosphate-lyase (cyclizing) (rxn00307), EC 4.6.1.1, 4.6.1.2
   GTP → PPi + cGMP  (cytosol)

32. Inosine 5'-triphosphate pyrophosphohydrolase (rxn00514), EC 3.6.1.8, 3.6.1.19
   H2O + ITP → PPi + IMP  (cytosol)

33. 5-Phosphoribosylamine:pyrophosphate phosphoribosyltransferase (rxn00790), EC 2.4.2.14
   H2O + L-Glutamine + PRPP → PPi + L-Glutamate + 5-Phosphoribosylamine  (cytosol)

34. 5-Phospho-D-ribosylamine:glycine ligase (ADP-forming) (rxn02895), EC 6.3.4.13
   ATP + Glycine + 5-Phosphoribosylamine → ADP + Phosphate + H+ + GAR  (cytosol)

35. 10-Formyltetrahydrofolate:5'-phosphoribosylglycinamide (rxn03004), EC 2.1.2.2
   10-Formyltetrahydrofolate + GAR → H+ + Tetrahydrofolate + N-Formyl-GAR  (cytosol)

36. 5'-Phosphoribosylformylglycinamide:L-glutamine amido-ligase (rxn03084), EC 6.3.5.3
   H2O + ATP + L-Glutamine + N-Formyl-GAR → ADP + Phosphate + L-Glutamate + H+ + 5'-Phosphoribosylformylglycinamidine  (cytosol)

37. 2-(Formamido)-N1-(5-phosphoribosyl)acetamidine cyclo-ligase (rxn02937), EC 6.3.3.1
   ATP + 5'-Phosphoribosylformylglycinamidine ⇌ ADP + Phosphate + H+ + AIR  (cytosol)

38. Deoxyadenosine aminohydrolase (rxn01858), EC 3.5.4.4
   H2O + H+ + Deoxyadenosine → NH3 + Deoxyinosine  (cytosol)

39. XTP pyrophosphohydrolase (rxn01962), EC 3.6.1.19
   H2O + XTP → PPi + XMP  (cytosol)

40. 2'-Deoxyinosine-5'-triphosphate pyrophosphohydrolase (rxn02518), EC 3.6.1.19
   H2O + dITP → PPi + dIMP  (cytosol)

41. 2',3'-Cyclic AMP 3'-nucleotidohydrolase (rxn02521), EC 3.1.4.16
   H2O + 2',3'-Cyclic AMP → 3'-AMP  (cytosol)

42. 3'-Adenosine monophosphate phosphohydrolase (rxn01139), EC 3.1.3.6
   H2O + 3'-AMP → Phosphate + H+ + Adenosine  (cytosol)

43. 10-Formyltetrahydrofolate:5'-phosphoribosyl-5-amino-4- (rxn03137), EC 2.1.2.3
   10-Formyltetrahydrofolate + AICAR → Tetrahydrofolate + FAICAR  (cytosol)

44. 2',3'-Cyclic GMP 3'-nucleotidohydrolase (rxn03483), EC 3.1.4.16
   H2O + 2',3'-Cyclic GMP → Gp  (cytosol)

45. Guanosine 3'-phosphate phosphohydrolase (rxn01549), EC 3.1.3.6
   H2O + Gp → Phosphate + H+ + Guanosine  (cytosol)

46. Ribonucleotide reductase: GTP (rxn05234), EC 1.17.4.2
   GTP + trdrd → H2O + dGTP + trdox  (cytosol)

47. 2'-Deoxyguanosine 5'-triphosphate pyrophosphohydrolase (rxn01351), EC 3.6.1.19
   H2O + dGTP → PPi + dGMP  (cytosol)

48. 2'-Deoxyguanosine 5'-monophosphate phosphohydrolase (rxn01445), EC 3.1.3.5, 3.1.3.5
   H2O + dGMP → Phosphate + H+ + Deoxyguanosine  (cytosol)

49. dGTP triphosphohydrolase (rxn01352), EC 3.1.5.1
   H+ + Deoxyguanosine + Triphosphate → H2O + dGTP  (cytosol)

50. ATP:(d)GMP phosphotransferase (rxn01509), EC 2.7.4.12, 2.7.4.8
   ATP + dGMP ⇌ ADP + dGDP  (cytosol)

51. dATP:pyruvate O2-phosphotransferase (rxn01354), EC 2.7.1.40
   Phosphoenolpyruvate + dGDP → Pyruvate + dGTP  (cytosol)